4 hydroxyphenylacetate catabolism in Sphingobium yanoikuyae ATCC 51230
Subsystem of EMBL GEMs Sphingobium yanoikuyae ATCC 51230, a genome-scale metabolic model of Sphingobium yanoikuyae ATCC 51230. It holds 6 reactions and 2 genes.
The model file names no subsystems; reactions are grouped by the subsystem or pathway that their identifiers have in BiGG, VMH, KEGG or MetaCyc, so a group may be only a fragment of its pathway.

reaction | equation | compartment | EC | gene rule | PMID
3 4 dihydroxyphenylacetate 2 3 dioxygenase | O2 + 3-4-Dihydroxyphenylacetate -> H+ + 2-Hydroxy-5-carboxymethylmuconate-Semialdehyde | cytosol | 1.13.11.15 | - | -
4 carboxy 2 hydroxymuconate 6 semialdehyde dehydrogenase | H2O + NAD+ + 2-Hydroxy-5-carboxymethylmuconate-Semialdehyde -> 2 H+ + NADH + 5-Carboxymethyl-2-hydroxymuconate | cytosol | 1.2.1.60 | WP_004212121.1 | -
5 carboxymethyl 2 hydroxymuconate delta isomerase | 5-Carboxymethyl-2-hydroxymuconate -> 5-Carboxy-2-oxohept-3-enedioate | cytosol | 5.3.3.10 | - | -
5 carboxy 2 oxohept 3 enedioate decarboxylation | H+ + 5-Carboxy-2-oxohept-3-enedioate -> CO2 + 2-Hydroxyhepta-2-4-dienedioate | cytosol | - | WP_004208419.1 | -
2hh24dd hydratase | H2O + 2-Hydroxyhepta-2-4-dienedioate -> 4-Hydroxy-2-ketopimelate | cytosol | - | - | -
4h2kpi Lyase | 4-Hydroxy-2-ketopimelate -> Pyruvate + Succinic semialdehyde | cytosol | 4.1.2.52 | - | -